# Glycine, serine and threonine metabolism - Bradyrhizobium septentrionale
KEGG pathway bsep00260
Organism: Bradyrhizobium septentrionale (Prokaryotes > Bacteria > Alphaproteobacteria > Bradyrhizobium)
Projected from a reference pathway through KEGG orthologs, so not all of it need apply to this organism.
Class: Metabolism > Amino acid metabolism

Serine is derived from 3-phospho-D-glycerate, an intermediate of glycolysis, and glycine is derived from serine. Threonine is an essential amino acid, which animals cannot synthesize. In bacteria and plants, threonine is derived from aspartate.

## Threonine biosynthesis, aspartate => homoserine => threonine (module M00018, complete in this genome)
(1) L-Aspartate => 4-Phospho-L-aspartate. ATP + L-Aspartate <=> ADP + 4-Phospho-L-aspartate (R00480, EC 2.7.2.4). Catalysed by aspartate kinase: HAP48_0017590, HAP48_0040115.
(2) 4-Phospho-L-aspartate => L-Aspartate 4-semialdehyde. L-Aspartate 4-semialdehyde + Orthophosphate + NADP+ <=> 4-Phospho-L-aspartate + NADPH + H+ (R02291, EC 1.2.1.11). Catalysed by aspartate-semialdehyde dehydrogenase: HAP48_0014440, HAP48_0038810.
(3) L-Aspartate 4-semialdehyde <=> L-Homoserine. L-Homoserine + NAD+ <=> L-Aspartate 4-semialdehyde + NADH + H+ (R01773, EC 1.1.1.3). Catalysed by homoserine dehydrogenase: HAP48_0037130. Alternatively: L-Homoserine + NADP+ <=> L-Aspartate 4-semialdehyde + NADPH + H+ (R01775, EC 1.1.1.3). Catalysed by homoserine dehydrogenase: HAP48_0037130.
(4) L-Homoserine => O-Phospho-L-homoserine. ATP + L-Homoserine <=> ADP + O-Phospho-L-homoserine (R01771, EC 2.7.1.39). Catalysed by homoserine kinase type II: HAP48_0020325.
(5) O-Phospho-L-homoserine => L-Threonine. O-Phospho-L-homoserine + H2O <=> L-Threonine + Orthophosphate (R01466, EC 4.2.3.1). Catalysed by threonine synthase: thrC (HAP48_0011690), HAP48_0013915, HAP48_0040040.

## Serine biosynthesis, glycerate-3P => serine (module M00020, complete in this genome)
(1) 3-Phospho-D-glycerate <=> 3-Phosphonooxypyruvate. 3-Phospho-D-glycerate + NAD+ <=> 3-Phosphonooxypyruvate + NADH + H+ (R01513, EC 1.1.1.95). Catalysed by D-3-phosphoglycerate dehydrogenase / 2-oxoglutarate reductase: HAP48_0002565, HAP48_0007170, HAP48_0008625, serA (HAP48_0008755), serA (HAP48_0029075), HAP48_0030490, HAP48_0032070, HAP48_0033270, HAP48_0038095.
(2) 3-Phosphonooxypyruvate <=> O-Phospho-L-serine. O-Phospho-L-serine + 2-Oxoglutarate <=> 3-Phosphonooxypyruvate + L-Glutamate (R04173, EC 2.6.1.52). Catalysed by phosphoserine aminotransferase: HAP48_0008765.
(3) O-Phospho-L-serine => L-Serine. O-Phospho-L-serine + H2O <=> L-Serine + Orthophosphate (R00582, EC 3.1.3.3). Catalysed by phosphoserine phosphatase: serB (HAP48_0002415).

## Glycine cleavage system (module M00621, complete in this genome)
(1) Glycine + Lipoylprotein <=> [Protein]-S8-aminomethyldihydrolipoyllysine + CO2 (R03425, EC 1.4.4.2). Catalysed by glycine cleavage system P protein (glycine dehydrogenase): gcvP (HAP48_0046450).
(2) [Protein]-S8-aminomethyldihydrolipoyllysine + Tetrahydrofolate <=> Dihydrolipoylprotein + 5,10-Methylenetetrahydrofolate + Ammonia (R04125, EC 2.1.2.10). Catalysed by glycine cleavage system T protein (aminomethyltransferase): gcvT (HAP48_0046440).
(3) Dihydrolipoylprotein => Lipoylprotein. Dihydrolipoylprotein + NAD+ <=> Lipoylprotein + NADH + H+ (R03815, EC 1.8.1.4). Catalysed by dihydrolipoyl dehydrogenase: lpdA (HAP48_0008200), lpdA (HAP48_0014150), lpdA (HAP48_0040045).
(4) From the substrate of step 2: Glycine + Tetrahydrofolate => Ammonia + 5,10-Methylenetetrahydrofolate. Glycine + Tetrahydrofolate + NAD+ <=> 5,10-Methylenetetrahydrofolate + Ammonia + CO2 + NADH + H+ (R01221, EC 1.4.1.27). Catalysed by glycine cleavage system P protein (glycine dehydrogenase): gcvP; dihydrolipoyl dehydrogenase: lpdA; glycine cleavage system T protein (aminomethyltransferase): gcvT; glycine cleavage system H protein: gcvH (HAP48_0046445).

## Further reactions
  Glycine <=> L-Serine. 5,10-Methylenetetrahydrofolate + Glycine + H2O <=> Tetrahydrofolate + L-Serine (R00945, EC 2.1.2.1). Catalysed by glycine hydroxymethyltransferase: HAP48_0005505, HAP48_0010135, HAP48_0039165, HAP48_0041380.
  L-Serine => Pyruvate. L-Serine <=> Pyruvate + Ammonia (R00220, EC 4.3.1.19). Catalysed by threonine dehydratase: HAP48_0002400, HAP48_0016705, HAP48_0047180.
  L-Threonine <=> Glycine. L-Threonine <=> Glycine + Acetaldehyde (R00751, EC 4.1.2.48). Catalysed by threonine aldolase: HAP48_0044380, HAP48_0046150.
  Aminoacetone => Methylglyoxal. Aminoacetone + H2O + Oxygen <=> Methylglyoxal + Ammonia + Hydrogen peroxide (R02529, EC 1.4.3.21, 1.4.3.4). Catalysed by monoamine oxidase: HAP48_0014705, HAP48_0028610; primary-amine oxidase: HAP48_0013500, HAP48_0032820.
  Glycine <=> Glyoxylate. Glycine + 2-Oxoglutarate <=> Glyoxylate + L-Glutamate (R00372, EC 2.6.1.44). Catalysed by alanine-glyoxylate transaminase / serine-glyoxylate transaminase / serine-pyruvate transaminase: HAP48_0013775, HAP48_0047760, HAP48_0047770.
  Glycine => 5-Aminolevulinate. Succinyl-CoA + Glycine <=> 5-Aminolevulinate + CoA + CO2 (R00830, EC 2.3.1.37). Catalysed by 5-aminolevulinate synthase: hemA (HAP48_0011615).
  Glycine <=> L-Allothreonine. L-Allothreonine <=> Glycine + Acetaldehyde (R06171, EC 4.1.2.48). Catalysed by threonine aldolase: HAP48_0044380, HAP48_0046150.
  L-Threonine => 2-Oxobutanoate. L-Threonine <=> 2-Oxobutanoate + Ammonia (R00996, EC 4.3.1.19). Catalysed by threonine dehydratase: HAP48_0002400, HAP48_0016705, HAP48_0047180.
  L-Serine <=> Hydroxypyruvate. L-Serine + Pyruvate <=> Hydroxypyruvate + L-Alanine (R00585, EC 2.6.1.51). Catalysed by alanine-glyoxylate transaminase / serine-glyoxylate transaminase / serine-pyruvate transaminase: HAP48_0013775, HAP48_0047760, HAP48_0047770.
  L-Serine <=> Glycine. L-Serine + Glyoxylate <=> Hydroxypyruvate + Glycine (R00588, EC 2.6.1.45). Catalysed by alanine-glyoxylate transaminase / serine-glyoxylate transaminase / serine-pyruvate transaminase: HAP48_0013775, HAP48_0047760, HAP48_0047770.
  L-Serine => Phosphatidylserine. CDP-diacylglycerol + L-Serine <=> CMP + Phosphatidylserine (R01800, EC 2.7.8.8). Catalysed by CDP-diacylglycerol---serine O-phosphatidyltransferase: pssA (HAP48_0034095).
  L-Serine => L-Tryptophan. L-Serine + Indoleglycerol phosphate <=> L-Tryptophan + D-Glyceraldehyde 3-phosphate + H2O (R02722, EC 4.2.1.20). Catalysed by tryptophan synthase alpha chain: trpA (HAP48_0016085); tryptophan synthase beta chain: trpB (HAP48_0016080).
  D-Glycerate <=> Hydroxypyruvate. D-Glycerate + NAD+ <=> Hydroxypyruvate + NADH + H+ (R01388, EC 1.1.1.81). Catalysed by glyoxylate/hydroxypyruvate reductase: HAP48_0020835, HAP48_0033340.
  D-Glycerate <=> Hydroxypyruvate. D-Glycerate + NADP+ <=> Hydroxypyruvate + NADPH + H+ (R01392, EC 1.1.1.79, 1.1.1.81). Catalysed by glyoxylate/hydroxypyruvate reductase: HAP48_0020835, HAP48_0033340.
  D-Glycerate => 2-Phospho-D-glycerate. D-Glycerate + ATP <=> 2-Phospho-D-glycerate + ADP (R08572, EC 2.7.1.165). Catalysed by glycerate 2-kinase: HAP48_0007850, HAP48_0019080.
  2-Phospho-D-glycerate <=> 3-Phospho-D-glycerate (R01518, EC 5.4.2.11). Catalysed by 2,3-bisphosphoglycerate-dependent phosphoglycerate mutase: HAP48_0015675.

## Compounds on the reference map, across all species
CO2; Ammonia; Pyruvate; Glycine; Glyoxylate; L-Aspartate; L-Serine; L-Tryptophan; L-Cysteine; Tetrahydrofolate; 2-Oxobutanoate; Choline; 5,10-Methylenetetrahydrofolate; Hydroxypyruvate; L-Threonine; 3-Phospho-D-glycerate; Sarcosine; D-Glycerate; L-Homoserine; Creatine; 5-Aminolevulinate; L-Aspartate 4-semialdehyde; Methylglyoxal; Betaine aldehyde; Guanidinoacetate; 2-Phospho-D-glycerate; Betaine; D-Serine; 1,3-Diaminopropane; O-Phospho-L-serine; N,N-Dimethylglycine; O-Phospho-L-homoserine; [Protein]-S8-aminomethyldihydrolipoyllysine; Aminoacetone; Lipoylprotein; L-Cystathionine; Phosphatidylserine; Dihydrolipoylprotein; 4-Phospho-L-aspartate; (R)-1-Aminopropan-2-ol; 3-Phosphonooxypyruvate; L-2,4-Diaminobutanoate; L-2-Amino-3-oxobutanoic acid; L-Allothreonine; Ectoine; N(gamma)-Acetyldiaminobutyrate; 5-Hydroxyectoine; N(alpha)-Acetyl-L-2,4-diaminobutyrate

## Modules complete in this genome
  Serine biosynthesis, glycerate-3P => serine (M00020)
  Threonine biosynthesis, aspartate => homoserine => threonine (M00018)
  Glycine cleavage system (M00621)

## Related pathways
  Glycolysis / Gluconeogenesis; Citrate cycle (TCA cycle); Purine metabolism; Alanine, aspartate and glutamate metabolism; Cysteine and methionine metabolism; Valine, leucine and isoleucine biosynthesis; Lysine biosynthesis; Arginine and proline metabolism; Cyanoamino acid metabolism; D-Amino acid metabolism; Glycerophospholipid metabolism; Pyruvate metabolism; Glyoxylate and dicarboxylate metabolism; Propanoate metabolism; Methane metabolism; Porphyrin metabolism; Sulfur metabolism
